A KEGG organism pathway
Organism: Paraprevotella clara (Prokaryotes > Bacteria > Bacteroidota > Paraprevotella)
The steps and any description are KEGG's general ones. This genome's genes are matched to them by orthology.

[Genes]
- PC1C4_14630: choloylglycine hydrolase [K01442; EC 3.5.1.24]

This pathway is Secondary bile acid biosynthesis - Paraprevotella clara.
KEGG pathway pclr00121
Class: Metabolism > Lipid metabolism
